Lipoprotein biosynthesis (signal peptide cleavage) in Thermanaerothrix daxensis

Class: Protein modification. Proteins placed by automatic annotation (unreviewed entries).

Other members. Genes: lspA (SE15_10810, A0A0P6XR35)
